Fructose and mannose metabolism - Spirosoma montaniterrae
KEGG pathway smon00051
Organism: Spirosoma montaniterrae (Prokaryotes > Bacteria > Bacteroidota > Spirosoma)
Genes are placed on KEGG's reference pathway by orthology. The organism may not use every step.
Class: Metabolism > Carbohydrate metabolism

GDP-Man biosynthesis, Fru-6P => GDP-Man (module M01000, complete in this genome)
1. D-Fructose 6-phosphate <=> D-Mannose 6-phosphate. D-Mannose 6-phosphate <=> D-Fructose 6-phosphate (R00772, EC 5.3.1.8). Catalysed by mannose-6-phosphate isomerase: AWR27_03185.
2. D-Mannose 6-phosphate <=> D-Mannose 1-phosphate (R01818, EC 5.4.2.8). Catalysed by phosphomannomutase: AWR27_08100.
3. D-Mannose 1-phosphate => GDP-mannose. GTP + D-Mannose 1-phosphate <=> Diphosphate + GDP-mannose (R00885, EC 2.7.7.13). Catalysed by mannose-1-phosphate guanylyltransferase: AWR27_19630.

GDP-L-Fuc biosynthesis, GDP-Man => GDP-L-Fuc (module M01016, complete in this genome)
1. GDP-mannose => GDP-4-dehydro-6-deoxy-D-mannose. GDP-mannose <=> GDP-4-dehydro-6-deoxy-D-mannose + H2O (R00888, EC 4.2.1.47). Catalysed by GDPmannose 4,6-dehydratase: AWR27_19100, AWR27_19545.
2. GDP-4-dehydro-6-deoxy-D-mannose => GDP-L-fucose. GDP-L-fucose + NADP+ <=> GDP-4-dehydro-6-deoxy-D-mannose + NADPH + H+ (R05692, EC 1.1.1.271). Catalysed by GDP-L-fucose synthase: AWR27_24050.

Further reactions
* D-Fructose => D-Fructose 6-phosphate. ATP + D-Fructose <=> ADP + D-Fructose 6-phosphate (R00760, EC 2.7.1.4). Catalysed by fructokinase: AWR27_09330, AWR27_12590, AWR27_14630.
* D-Fructose 6-phosphate => D-Fructose 1,6-bisphosphate. ATP + D-Fructose 6-phosphate <=> ADP + D-Fructose 1,6-bisphosphate (R00756, EC 2.7.1.11). Catalysed by 6-phosphofructokinase 1: AWR27_16360.
* D-Fructose 1,6-bisphosphate => D-Fructose 6-phosphate. D-Fructose 1,6-bisphosphate + H2O <=> D-Fructose 6-phosphate + Orthophosphate (R00762, EC 3.1.3.11). Catalysed by fructose-1,6-bisphosphatase I: AWR27_04785.
* D-Fructose 1,6-bisphosphate <=> D-Glyceraldehyde 3-phosphate. D-Fructose 1,6-bisphosphate <=> Glycerone phosphate + D-Glyceraldehyde 3-phosphate (R01068, EC 4.1.2.13). Catalysed by fructose-bisphosphate aldolase, class II: AWR27_12675.
* D-Glyceraldehyde 3-phosphate <=> Glycerone phosphate (R01015, EC 5.3.1.1). Catalysed by triosephosphate isomerase (TIM): AWR27_20875.
* D-Fructose 1-phosphate <=> Glycerone phosphate + D-Glyceraldehyde (R02568, EC 4.1.2.13). Catalysed by fructose-bisphosphate aldolase, class II: AWR27_12675.
* Fructan => D-Fructose. Fructan(n+1) + H2O <=> D-Fructose + Fructan(n) (R00879, EC 3.2.1.80). Catalysed by fructan beta-fructosidase: AWR27_06510, AWR27_12605.
* L-Rhamnose <=> L-Rhamnulose (R02437, EC 5.3.1.14). Catalysed by L-rhamnose isomerase / sugar isomerase: AWR27_05410.
* 2-Dehydro-3-deoxy-L-rhamnonate => 2,4-Diketo-3-deoxy-L-fuconate. 2-Dehydro-3-deoxy-L-rhamnonate + NAD+ <=> 2,4-Diketo-3-deoxy-L-fuconate + NADH + H+ (R11339, EC 1.1.1.401). Catalysed by 2-dehydro-3-deoxy-L-rhamnonate dehydrogenase (NAD+): AWR27_07945.
* 2,4-Diketo-3-deoxy-L-fuconate => (S)-Lactate. 2,4-Diketo-3-deoxy-L-fuconate + H2O <=> (S)-Lactate + Pyruvate (R10691, EC 3.7.1.26). Catalysed by 2,4-didehydro-3-deoxy-L-rhamnonate hydrolase: AWR27_01245.
* ADP-mannose => D-Mannose 1-phosphate. ADP-mannose + H2O <=> AMP + D-Mannose 1-phosphate (R02677, EC 3.6.1.21). Catalysed by ADP-sugar diphosphatase: AWR27_24440.
* D-Sorbitol <=> D-Fructose. D-Sorbitol + NAD+ <=> D-Fructose + NADH + H+ (R00875, EC 1.1.1.14). Catalysed by L-iditol 2-dehydrogenase: AWR27_24600.
* alpha-D-Glucose <=> D-Fructose (R00878, EC 5.3.1.5). Catalysed by xylose isomerase: AWR27_22510.
* D-Sorbitol => alpha-D-Glucose. D-Sorbitol + Oxygen <=> alpha-D-Glucose + Hydrogen peroxide (R11620, EC 1.1.3.41). Catalysed by alditol oxidase: AWR27_19060.
* D-Allose 6-phosphate <=> D-Allulose 6-phosphate (R09030, EC 5.3.1.6). Catalysed by ribose 5-phosphate isomerase B: AWR27_07420.
* L-Fucono-1,5-lactone => L-Fuconate. L-Fucono-1,5-lactone + H2O <=> L-Fuconate (R10689, EC 3.1.1.120). Catalysed by L-fucono-1,5-lactonase: AWR27_01290, AWR27_16160.
* L-Fuconate => 2-Dehydro-3-deoxy-L-fuconate. L-Fuconate <=> 2-Dehydro-3-deoxy-L-fuconate + H2O (R03688, EC 4.2.1.68). Catalysed by L-fuconate dehydratase: AWR27_23365.
* beta-L-Fucopyranose => L-Fucono-1,5-lactone. beta-L-Fucopyranose + NADP+ <=> L-Fucono-1,5-lactone + NADPH + H+ (R13105, EC 1.1.1.435). Catalysed by L-fucose dehydrogenase: AWR27_16785.
* D-Mannitol 1-phosphate <=> Mannitol. D-Mannitol 1-phosphate + H2O <=> Mannitol + Orthophosphate (R02167, EC 3.1.3.22). Catalysed by mannitol-1-/sugar-/sorbitol-6-/2-deoxyglucose-6-phosphatase: AWR27_05115.

Modules complete in this genome
* GDP-L-Fuc biosynthesis, GDP-Man => GDP-L-Fuc (M01016)
* GDP-Man biosynthesis, Fru-6P => GDP-Man (M01000)
